Reactions with no subsystem in Nocardia jiangxiensis NBRC 101359
Subsystem of EMBL GEMs Nocardia jiangxiensis NBRC 101359, a genome-scale metabolic model of Nocardia jiangxiensis NBRC 101359. It holds 23 reactions and 19 genes.

reaction | equation | compartment | EC | gene rule | PMID
ASR2: Arsenate reductase (thioredoxin) | Arsenate + Reduced thioredoxin → Arsenite + H2O + Oxidized thioredoxin | cytosol | 1.20.4.4 | WP_040817941.1 | -
CMLDC: 4 carboxymuconolactone decarboxylase | 4-Carboxymuconolactone → CO2 + H+ + 5-Oxo-4,5-dihydrofuran-2-acetate | cytosol | 4.1.1.44 | WP_040817701.1 or WP_040823787.1 | -
CYSLY3: Cysteine lyase (nadph) | L-Cysteine + H+ + NADPH → L-Alanine + Hydrogen sulfide + NADP+ | cytosol | - | WP_040827975.1 | -
Growth: Biomass reaction | 0.000215957 10-Formyltetrahydrofolate + 0.497466 L-Alanine + 0.000215957 S-Adenosyl-L-methionine + 0.286451 L-Arginine + 0.233442 L-Asparagine + 0.233442 L-Aspartate + 52.4155 ATP + 0.00504062 Calcium + 0.00504062 Chloride + 0.000557809 CoA + 9.68419e-05 Co2+ + 0.129292 CTP + 0.000686609 Cu2+ + 0.0886878 L-Cysteine + 0.0253397 DATP + 0.0261638 DCTP + 0.0261638 DGTP + 0.0253397 DTTP + 0.000215957 FAD + 0.00650293 Fe2+ + 0.00756142 Fe3+ + 0.254849 L-Glutamine + 0.254849 L-Glutamate + 0.59329 Glycine + 0.208303 GTP + 47.0666 H2O + 0.0917461 L-Histidine + 0.281354 L-Isoleucine + 0.189029 Potassium + 0.436303 L-Leucine + 0.332324 L-Lysine + 0.148832 L-Methionine + 0.00840103 Magnesium + 0.000215957 5,10-Methylenetetrahydrofolate + 0.000669178 Mn2+ + 9.68419e-05 Menaquinol 8 + 0.00177318 NAD+ + 0.000432883 NADP+ + 0.179414 L-Phenylalanine + 0.214074 L-Proline + 0.000215957 Pyridoxal 5'-phosphate + 0.000215957 Riboflavin + 0.208977 L-Serine + 0.004201 Sulfate + 0.000215957 5,6,7,8-Tetrahydrofolate + 0.000215957 Thiamine diphosphate + 0.245675 L-Threonine + 0.0550478 L-Tryptophan + 0.133541 L-Tyrosine + 0.0968419 Undecaprenyl-diphospho-N-acetylmuramoyl-(N-acetylglucosamine)-L-ala-D-glu-meso-2,6-diaminopimeloyl-D-ala-D-ala + 0.139553 UTP + 0.409798 L-Valine + 0.000330231 Zinc → 52.2462 ADP + 52.2462 H+ + 52.242 Phosphate + 0.749462 Diphosphate | cytosol | - | - | -
CYSS2 | O-Acetyl-L-serine + Thiosulfate → Acetate + S-Sulfo-L-cysteine | cytosol | 2.5.1.47 | WP_040821896.1 | -
ECHH_0: ECHH 0 | H2 + 2 Ferredoxin (oxidized) 2[4Fe-4S] ⇌ 2 H+ + 2 Ferredoxin (reduced) 2[4Fe-4S] | cytosol | - | - | -
ECOAH5_2: 3 hydroxyacyl CoA dehydratase  3 hydroxydodecanoyl CoA | (S)-3-Hydroxydodecanoyl-CoA ⇌ H2O + Trans Dodec 2 enoyl CoA | cytosol | - | WP_040831394.1 or WP_085997664.1 | -
FLDO: NAD(P)H-flavin oxidoreductase | Reduced FMN + NADP+ → FMN + H+ + NADPH | cytosol | 1.5.1.39 | WP_051193380.1 | -
GTHPe_1: Glutathione peroxidase | Oxidized glutathione + 2 H2O ⇌ 2 Reduced glutathione + Hydrogen peroxide | extracellular space | - | WP_040830157.1 | -
HACD1_2: 3 hydroxyacyl CoA dehydrogenase  acetoacetyl CoA | Acetoacetyl-CoA + H+ + NADH ⇌ NAD+ + S 3 Hydroxybutyryl CoA | cytosol | - | WP_040828270.1 | -
ECOAH1_2: 3 hydroxyacyl CoA dehydratase  3 hydroxybutanoyl CoA | S 3 Hydroxybutyryl CoA ⇌ Crotonoyl-CoA + H2O | cytosol | - | WP_040831394.1 or WP_085997664.1 | -
HOPNTAL3 | 4-Hydroxy-2-oxopentanoate → Acetaldehyde + Pyruvate | cytosol | 4.1.3.39 | WP_040820934.1 | -
KARA1i: Acetohydroxy acid isomeroreductase | (S)-2-Acetolactate + H+ + NADPH → (R)-2,3-Dihydroxy-3-methylbutanoate + NADP+ | cytosol | 1.1.1.86 | WP_040826386.1 | -
KAT2: 3-ketoacyl-CoA thiolase | 3-Oxohexanoyl-CoA + CoA → Acetyl-CoA + Butanoyl-CoA | cytosol | 2.3.1.9 | WP_040825302.1 or WP_040829095.1 or WP_040831403.1 | -
HMGCOASi: Hydroxymethylglutaryl CoA synthase (ir) | Acetoacetyl-CoA + Acetyl-CoA + H2O → CoA + H+ + Hydroxymethylglutaryl CoA | cytosol | 2.3.3.10 | WP_040819928.1 | -
KAT3: 3-ketoacyl-CoA thiolase | 3-Oxooctanoyl-CoA + CoA → Acetyl-CoA + Hexanoyl-CoA (n-C6:0CoA) | cytosol | 2.3.1.9 | WP_040825302.1 or WP_040829095.1 or WP_040831403.1 | -
KAT4: 3-ketoacyl-CoA thiolase | 3-Oxodecanoyl-CoA + CoA → Acetyl-CoA + Octanoyl-CoA (n-C8:0CoA) | cytosol | 2.3.1.9 | WP_040825302.1 or WP_040829095.1 or WP_040831403.1 | -
KAT5: 3-ketoacyl-CoA thiolase | 3-Oxododecanoyl-CoA + CoA → Acetyl-CoA + Decanoyl-CoA (n-C10:0CoA) | cytosol | 2.3.1.9 | WP_040825302.1 or WP_040829095.1 or WP_040831403.1 | -
KAT6: 3-ketoacyl-CoA thiolase | 3-Oxotetradecanoyl-CoA + CoA → Acetyl-CoA + Dodecanoyl-CoA (n-C12:0CoA) | cytosol | 2.3.1.9 | WP_040825302.1 or WP_040829095.1 or WP_040831403.1 | -
KAT7: 3-ketoacyl-CoA thiolase | 3-Oxohexadecanoyl-CoA + CoA → Acetyl-CoA + Tetradecanoyl-CoA (n-C14:0CoA) | cytosol | 2.3.1.9 | WP_040825302.1 or WP_040829095.1 or WP_040831403.1 | -
NCTPPRT: Nicotinate phosphoribosyltransferase | Nicotinate D-ribonucleotide + Diphosphate ⇌ H+ + Nicotinate + 5-Phospho-alpha-D-ribose 1-diphosphate | cytosol | - | WP_040832410.1 | -
PGM_1: Phosphoglycerate mutase | 3-Phospho-D-glycerate ⇌ D-Glycerate 2-phosphate | cytosol | 5.4.2.12 | WP_040820340.1 | -
PPGKr | D-Glucose 6-phosphate + H2O → D-Glucose + Phosphate | cytosol | 3.1.3.9 | WP_040823577.1 | -

Genes: WP_040817941.1, WP_040817701.1, WP_040823787.1, WP_040827975.1, WP_040821896.1, WP_040831394.1, WP_085997664.1, WP_051193380.1, WP_040830157.1, WP_040828270.1, WP_040819928.1, WP_040820934.1, WP_040826386.1, WP_040825302.1, WP_040829095.1, WP_040831403.1, WP_040832410.1, WP_040820340.1, WP_040823577.1